Cationic antimicrobial peptide (CAMP) resistance - Streptococcus australis
KEGG pathway saup01503
Organism: Streptococcus australis (Prokaryotes > Bacteria > Bacilli > Streptococcus)
Derived from the reference map by orthology, which does not show that the pathway is active here.
Class: Human Diseases > Drug resistance: antimicrobial

Cationic antimicrobial peptides (CAMPs) play an important role in host defense against microbial infection and are key components of the innate immune response. These are found among all classes of life ranging from prokaryotes to humans. In addition to the natural peptides, thousands of synthetic variants have been produced. CAMPs weaken the integrity of the bacterial inner and outer membranes and subsequently kill bacterial cells. On the other hand, bacteria have developed a number of mechanisms against CAMPs. These resistance mechanisms include decreased affinity to CAMPs by substitution of anionic cell surface constituents with cationic molecules; biosynthesis and crosslinking of cell envelope components; external trapping mechanisms that bind or neutralize the CAMPs by direct secretion of proteins, or the release of CAMPs binding molecules from the host cell surface; membrane efflux pumps; and production of peptidases.

Interactions and regulation (reference wiring, genes placed by orthology):
- dltD binds dltB.
- dltC binds D-Alanine.

Genes:
- htrA (NCTC3168_00774): serine protease HtrA [K04771; EC 3.4.21.107]
- ppiA (NCTC3168_01280): cyclophilin type peptidyl-prolyl cis-trans isomerase [K03767; EC 5.2.1.8]
- dltA (NCTC3168_00817): D-alanine:Dcp ligase Dcl [K03367; EC 6.1.1.13]
- dltB (NCTC3168_00818): D-alanine transfer protein DltB [K03739]
- dltC (NCTC3168_00819): D-alanine--D-alanyl carrier protein ligase subunit 2 [K14188; EC 6.1.1.13]
- dltD (NCTC3168_00820): D-alanyl-lipoteichoic acid biosynthesis protein DltD [K03740]
